# Teichoic acid biosynthesis - Alicyclobacillus acidocaldarius subsp. acidocaldarius DSM 446
KEGG pathway aac00552
Organism: Alicyclobacillus acidocaldarius subsp. acidocaldarius DSM 446 (Prokaryotes > Bacteria > Bacilli > Alicyclobacillus)
Projected from a reference pathway through KEGG orthologs, so not all of it need apply to this organism.
Class: Metabolism > Glycan biosynthesis and metabolism

[Reactions]
- di-trans,poly-cis-Undecaprenyl diphosphate => di-trans,poly-cis-Undecaprenyl phosphate. di-trans,poly-cis-Undecaprenyl diphosphate + H2O <=> di-trans,poly-cis-Undecaprenyl phosphate + Orthophosphate (R05627, EC 3.6.1.27). Catalysed by undecaprenyl-diphosphatase: Aaci_0212, Aaci_1660; undecaprenyl-diphosphatase: Aaci_2631.
- N-Acetyl-alpha-D-glucosaminyl-diphospho-ditrans,octacis-undecaprenol + UDP-N-acetyl-D-mannosamine => N-Acetyl-beta-D-mannosaminyl-(1->4)-N-acetyl-alpha-D-glucosaminyl-diphospho-ditrans,octacis-undecaprenol. UDP-N-acetyl-D-mannosamine + N-Acetyl-alpha-D-glucosaminyl-diphospho-ditrans,octacis-undecaprenol <=> N-Acetyl-beta-D-mannosaminyl-(1->4)-N-acetyl-alpha-D-glucosaminyl-diphospho-ditrans,octacis-undecaprenol + UDP (R06129, EC 2.4.1.187). Catalysed by N-acetylglucosaminyldiphosphoundecaprenol N-acetyl-beta-D-mannosaminyltransferase: Aaci_2575.
- UDP-D-glucose + 1,2-Diacyl-sn-glycerol => beta-Glc-DAG. UDP-D-glucose + 1,2-Diacyl-sn-glycerol <=> UDP + beta-Glc-DAG (R12898, EC 2.4.1.315). Catalysed by processive 1,2-diacylglycerol beta-glucosyltransferase: Aaci_1910, Aaci_1913.
- UDP-D-glucose + beta-Glc-DAG => Glc2-DAG. UDP-D-glucose + beta-Glc-DAG <=> UDP + Glc2-DAG (R12899, EC 2.4.1.315). Catalysed by processive 1,2-diacylglycerol beta-glucosyltransferase: Aaci_1910, Aaci_1913.

[Other genes on the map]
- Aaci_1875: cell envelope-related transcriptional attenuator [K01005; EC 2.7.8.-]
